Citric acid cycle in Terrisporobacter mayombei ERR2221147
Subsystem of AGORA2 Terrisporobacter mayombei ERR2221147, a genome-scale metabolic model of Terrisporobacter mayombei ERR2221147, version 2.01. It holds 16 reactions and 11 genes.

- Carbon dioxide + Reduced ferredoxin + Succinyl-CoA <-> 2-Oxoglutarate + Coenzyme A + Oxidized ferredoxin + proton in the cytosol. 2-oxoglutarate synthase (rev) (EC 1.2.7.3), encoded by ERR2221147.contigs.RAST.CDS.30 or ERR2221147.contigs.RAST.CDS.32 or ERR2221147.contigs.RAST.CDS.31 or ERR2221147.contigs.RAST.CDS.29.
- Isocitrate + Nicotinamide adenine dinucleotide <-> 2-Oxoglutarate + Carbon dioxide + Nicotinamide adenine dinucleotide - reduced in the cytosol. isocitrate dehydrogenase NAD (EC 1.1.1.41), encoded by ERR2221147.contigs.RAST.CDS.2890.
- Flavin adenine dinucleotide reduced + Ubiquinone-8 <-> Flavin adenine dinucleotide oxidized + Ubiquinol-8 in the cytosol. succinate dehyrdogenase (EC 1.3.99.1), no gene assigned.
- Citrate <-> cis-Aconitate + Water in the cytosol. aconitase (half-reaction A, Citrate hydro-lyase) (EC 4.2.1.3), encoded by unknown gene and ERR2221147.contigs.RAST.CDS.2891.
- cis-Aconitate + Water <-> Isocitrate in the cytosol. aconitase (half-reaction B, Isocitrate hydro-lyase) (EC 4.2.1.3), encoded by unknown gene and ERR2221147.contigs.RAST.CDS.2891.
- Isocitrate + Nicotinamide adenine dinucleotide phosphate -> 2-Oxoglutarate + Carbon dioxide + Nicotinamide adenine dinucleotide phosphate - reduced in the cytosol. Isocitrate Dehydrogenase (NADP) (EC 1.1.1.42), no gene assigned.
- Citrate -> Acetate + Oxaloacetate in the cytosol. Citrate Lyase (EC 4.1.3.6), encoded by ERR2221147.contigs.RAST.CDS.1296 or ERR2221147.contigs.RAST.CDS.1295 or ERR2221147.contigs.RAST.CDS.1297.
- Acetyl-CoA + Water + Oxaloacetate -> Citrate + Coenzyme A + proton in the cytosol. citrate synthase (EC 2.3.3.1, 2.3.3.16, 2.3.3.3), no gene assigned.
- L-malate + Nicotinamide adenine dinucleotide <-> proton + Nicotinamide adenine dinucleotide - reduced + Oxaloacetate in the cytosol. Malate Dehydrogenase (EC 1.1.1.299, 1.1.1.37), no gene assigned.
- ATP + Oxaloacetate <-> ADP + Carbon dioxide + Phosphoenolpyruvate in the cytosol. phosphoenolpyruvate carboxykinase (EC 4.1.1.49), no gene assigned.
- Fumarate + Menaquinol 8 -> Menaquinone 8 + Succinate in the cytosol. fumarate reductase (EC 1.3.99.1), no gene assigned.
- Flavin adenine dinucleotide oxidized + Succinate <-> Flavin adenine dinucleotide reduced + Fumarate in the cytosol. succinate dehydrogenase (EC 1.3.5.2), no gene assigned.
- 2-Demethylmenaquinol 8 + Fumarate -> 2-Demethylmenaquinone 8 + Succinate in the cytosol. fumarate reductase (EC 1.3.99.1), no gene assigned.
- Ubiquinone-8 + Succinate -> Fumarate + Ubiquinol-8 in the cytosol. succinate dehydrogenase (irreversible) (EC 1.3.5.2), no gene assigned.
- Fumarate + Ubiquinol-8 -> Ubiquinone-8 + Succinate in the cytosol. fumarate reductase (EC 1.3.99.1), no gene assigned.
- Fumarate + Water <-> L-malate in the cytosol. Fumarase (EC 4.2.1.2), encoded by ERR2221147.contigs.RAST.CDS.413 or ERR2221147.contigs.RAST.CDS.414.